Pavir.2NG626900 targets (part 6 of 12)
Panicum virgatum, PlantRegMap

Genes with the motif in their promoter, continued:
Pavir.5KG141400, Pavir.5KG141600, Pavir.5KG141700, Pavir.5KG142900, Pavir.5KG143100, Pavir.5KG143200, Pavir.5KG143300, Pavir.5KG144800, Pavir.5KG145000, Pavir.5KG146000, Pavir.5KG146600, Pavir.5KG147100, Pavir.5KG147200, Pavir.5KG147400, Pavir.5KG148500, Pavir.5KG149400, Pavir.5KG150000, Pavir.5KG150800, Pavir.5KG151100, Pavir.5KG151900, Pavir.5KG152000, Pavir.5KG152100, Pavir.5KG152300, Pavir.5KG152500, Pavir.5KG152700,
Pavir.5KG153300, Pavir.5KG154000, Pavir.5KG154100, Pavir.5KG154600, Pavir.5KG154900, Pavir.5KG155500, Pavir.5KG155600, Pavir.5KG155700, Pavir.5KG156000, Pavir.5KG156800, Pavir.5KG157000, Pavir.5KG157900, Pavir.5KG159600, Pavir.5KG160000, Pavir.5KG160300, Pavir.5KG160400, Pavir.5KG160600, Pavir.5KG162300, Pavir.5KG162700, Pavir.5KG162900, Pavir.5KG163100, Pavir.5KG163200, Pavir.5KG163500, Pavir.5KG163900, Pavir.5KG164000,
Pavir.5KG164900, Pavir.5KG165700, Pavir.5KG166600, Pavir.5KG167300, Pavir.5KG167700, Pavir.5KG168300, Pavir.5KG168400, Pavir.5KG168600, Pavir.5KG168900, Pavir.5KG169200, Pavir.5KG169300, Pavir.5KG170200, Pavir.5KG170400, Pavir.5KG171200, Pavir.5KG172300, Pavir.5KG172700, Pavir.5KG172800, Pavir.5KG173100, Pavir.5KG173200, Pavir.5KG173400, Pavir.5KG174100, Pavir.5KG174700, Pavir.5KG174800, Pavir.5KG175800, Pavir.5KG176300,
Pavir.5KG176400, Pavir.5KG176600, Pavir.5KG177300, Pavir.5KG177400, Pavir.5KG178700, Pavir.5KG178900, Pavir.5KG179000, Pavir.5KG179800, Pavir.5KG181300, Pavir.5KG181400, Pavir.5KG181500, Pavir.5KG182000, Pavir.5KG182100, Pavir.5KG182200, Pavir.5KG182400, Pavir.5KG183000, Pavir.5KG183200, Pavir.5KG183300, Pavir.5KG184000, Pavir.5KG185000, Pavir.5KG186000, Pavir.5KG186600, Pavir.5KG186700, Pavir.5KG187600, Pavir.5KG187800,
Pavir.5KG188000, Pavir.5KG188500, Pavir.5KG188800, Pavir.5KG189000, Pavir.5KG190000, Pavir.5KG190100, Pavir.5KG190300, Pavir.5KG192500, Pavir.5KG193900, Pavir.5KG196900, Pavir.5KG198000, Pavir.5KG198800, Pavir.5KG201000, Pavir.5KG201600, Pavir.5KG202000, Pavir.5KG202300, Pavir.5KG202400, Pavir.5KG202500, Pavir.5KG202600, Pavir.5KG203500, Pavir.5KG203800, Pavir.5KG204500, Pavir.5KG204700, Pavir.5KG205100, Pavir.5KG206400,
Pavir.5KG206500, Pavir.5KG207800, Pavir.5KG208600, Pavir.5KG209400, Pavir.5KG210600, Pavir.5KG211100, Pavir.5KG211500, Pavir.5KG211700, Pavir.5KG211800, Pavir.5KG212000, Pavir.5KG213000, Pavir.5KG213400, Pavir.5KG213600, Pavir.5KG214300, Pavir.5KG214700, Pavir.5KG214900, Pavir.5KG215300, Pavir.5KG215800, Pavir.5KG215900, Pavir.5KG216200, Pavir.5KG216700, Pavir.5KG216800, Pavir.5KG217600, Pavir.5KG218000, Pavir.5KG218300,
Pavir.5KG218900, Pavir.5KG220100, Pavir.5KG220300, Pavir.5KG220400, Pavir.5KG221500, Pavir.5KG222100, Pavir.5KG223400, Pavir.5KG226900, Pavir.5KG227400, Pavir.5KG228000, Pavir.5KG228100, Pavir.5KG228500, Pavir.5KG230800, Pavir.5KG230900, Pavir.5KG231000, Pavir.5KG231200, Pavir.5KG232500, Pavir.5KG233400, Pavir.5KG233500, Pavir.5KG234000, Pavir.5KG235700, Pavir.5KG236100, Pavir.5KG236400, Pavir.5KG237500, Pavir.5KG240400,
Pavir.5KG241700, Pavir.5KG241900, Pavir.5KG242300, Pavir.5KG242700, Pavir.5KG244400, Pavir.5KG244600, Pavir.5KG244700, Pavir.5KG244900, Pavir.5KG245200, Pavir.5KG245300, Pavir.5KG245700, Pavir.5KG247100, Pavir.5KG247700, Pavir.5KG248200, Pavir.5KG249300, Pavir.5KG249500, Pavir.5KG249700, Pavir.5KG249800, Pavir.5KG250300, Pavir.5KG251000, Pavir.5KG252500, Pavir.5KG253000, Pavir.5KG255500, Pavir.5KG255700, Pavir.5KG256300,
Pavir.5KG257100, Pavir.5KG258100, Pavir.5KG259000, Pavir.5KG259900, Pavir.5KG260200, Pavir.5KG260600, Pavir.5KG260800, Pavir.5KG261200, Pavir.5KG262800, Pavir.5KG263400, Pavir.5KG264400, Pavir.5KG265500, Pavir.5KG265800, Pavir.5KG266800, Pavir.5KG266900, Pavir.5KG267600, Pavir.5KG268400, Pavir.5KG269200, Pavir.5KG269700, Pavir.5KG270400, Pavir.5KG270500, Pavir.5KG271500, Pavir.5KG272400, Pavir.5KG272800, Pavir.5KG273000,
Pavir.5KG273400, Pavir.5KG274700, Pavir.5KG275500, Pavir.5KG275700, Pavir.5KG275900, Pavir.5KG276000, Pavir.5KG276600, Pavir.5KG276900, Pavir.5KG278400, Pavir.5KG278500, Pavir.5KG280500, Pavir.5KG280600, Pavir.5KG281400, Pavir.5KG281500, Pavir.5KG281600, Pavir.5KG281800, Pavir.5KG282100, Pavir.5KG282400, Pavir.5KG282900, Pavir.5KG283100, Pavir.5KG283600, Pavir.5KG284900, Pavir.5KG285400, Pavir.5KG285500, Pavir.5KG286100,
Pavir.5KG286300, Pavir.5KG286500, Pavir.5KG286900, Pavir.5KG287000, Pavir.5KG287100, Pavir.5KG287200, Pavir.5KG287600, Pavir.5KG287800, Pavir.5KG289100, Pavir.5KG289800, Pavir.5KG290600, Pavir.5KG291500, Pavir.5KG292100, Pavir.5KG292900, Pavir.5KG294600, Pavir.5KG294700, Pavir.5KG294900, Pavir.5KG295000, Pavir.5KG295200, Pavir.5KG296800, Pavir.5KG297000, Pavir.5KG297300, Pavir.5KG299800, Pavir.5KG300100, Pavir.5KG300500,
Pavir.5KG301000, Pavir.5KG301400, Pavir.5KG302100, Pavir.5KG302400, Pavir.5KG302800, Pavir.5KG303200, Pavir.5KG304100, Pavir.5KG305400, Pavir.5KG305600, Pavir.5KG306100, Pavir.5KG306800, Pavir.5KG307200, Pavir.5KG307800, Pavir.5KG311800, Pavir.5KG312700, Pavir.5KG312800, Pavir.5KG313600, Pavir.5KG313700, Pavir.5KG314800, Pavir.5KG315000, Pavir.5KG315500, Pavir.5KG315600, Pavir.5KG315700, Pavir.5KG315800, Pavir.5KG316200,
Pavir.5KG316300, Pavir.5KG316600, Pavir.5KG316700, Pavir.5KG316800, Pavir.5KG317600, Pavir.5KG317900, Pavir.5KG318400, Pavir.5KG321300, Pavir.5KG322600, Pavir.5KG322900, Pavir.5KG323000, Pavir.5KG323200, Pavir.5KG323700, Pavir.5KG324100, Pavir.5KG324300, Pavir.5KG325000, Pavir.5KG325600, Pavir.5KG326000, Pavir.5KG326800, Pavir.5KG327300, Pavir.5KG327800, Pavir.5KG327900, Pavir.5KG329000, Pavir.5KG329300, Pavir.5KG329400,
Pavir.5KG331000, Pavir.5KG331400, Pavir.5KG331500, Pavir.5KG331600, Pavir.5KG331700, Pavir.5KG333200, Pavir.5KG333800, Pavir.5KG334100, Pavir.5KG334600, Pavir.5KG335100, Pavir.5KG335200, Pavir.5KG335400, Pavir.5KG335600, Pavir.5KG336600, Pavir.5KG336700, Pavir.5KG337000, Pavir.5KG337100, Pavir.5KG337800, Pavir.5KG338000, Pavir.5KG338100, Pavir.5KG339400, Pavir.5KG341700, Pavir.5KG341800, Pavir.5KG341900, Pavir.5KG342500,
Pavir.5KG343100, Pavir.5KG343200, Pavir.5KG343400, Pavir.5KG343800, Pavir.5KG344300, Pavir.5KG344400, Pavir.5KG344800, Pavir.5KG345500, Pavir.5KG345600, Pavir.5KG346200, Pavir.5KG346700, Pavir.5KG347000, Pavir.5KG347700, Pavir.5KG349600, Pavir.5KG350600, Pavir.5KG352600, Pavir.5KG353000, Pavir.5KG353200, Pavir.5KG353300, Pavir.5KG354000, Pavir.5KG354300, Pavir.5KG356000, Pavir.5KG356700, Pavir.5KG356800, Pavir.5KG358300,
Pavir.5KG358600, Pavir.5KG358800, Pavir.5KG359500, Pavir.5KG359800, Pavir.5KG359900, Pavir.5KG361700, Pavir.5KG361900, Pavir.5KG362200, Pavir.5KG362900, Pavir.5KG363000, Pavir.5KG363200, Pavir.5KG363500, Pavir.5KG364200, Pavir.5KG364300, Pavir.5KG365300, Pavir.5KG366500, Pavir.5KG366600, Pavir.5KG366800, Pavir.5KG368100, Pavir.5KG368500, Pavir.5KG368600, Pavir.5KG368700, Pavir.5KG369900, Pavir.5KG370300, Pavir.5KG371100,
Pavir.5KG371400, Pavir.5KG371500, Pavir.5KG371600, Pavir.5KG373600, Pavir.5KG374500, Pavir.5KG375100, Pavir.5KG375300, Pavir.5KG376000, Pavir.5KG377000, Pavir.5KG377100, Pavir.5KG377200, Pavir.5KG378000, Pavir.5KG378800, Pavir.5KG380400, Pavir.5KG380500, Pavir.5KG380900, Pavir.5KG381400, Pavir.5KG382900, Pavir.5KG383300, Pavir.5KG383700, Pavir.5KG384200, Pavir.5KG385800, Pavir.5KG385900, Pavir.5KG386700, Pavir.5KG386800,
Pavir.5KG386900, Pavir.5KG387200, Pavir.5KG387300, Pavir.5KG388000, Pavir.5KG388200, Pavir.5KG388800, Pavir.5KG388900, Pavir.5KG389300, Pavir.5KG389400, Pavir.5KG389700, Pavir.5KG390000, Pavir.5KG390600, Pavir.5KG390800, Pavir.5KG391600, Pavir.5KG392500, Pavir.5KG393200, Pavir.5KG393500, Pavir.5KG394400, Pavir.5KG394500, Pavir.5KG394600, Pavir.5KG395900, Pavir.5KG397300, Pavir.5KG398600, Pavir.5KG399500, Pavir.5KG399700,
Pavir.5KG399800, Pavir.5KG400000, Pavir.5KG400700, Pavir.5KG400800, Pavir.5KG403500, Pavir.5KG404500, Pavir.5KG404600, Pavir.5KG404700, Pavir.5KG405500, Pavir.5KG406700, Pavir.5KG407000, Pavir.5KG407500, Pavir.5KG407900, Pavir.5KG408400, Pavir.5KG408900, Pavir.5KG409100, Pavir.5KG409400, Pavir.5KG409500, Pavir.5KG411300, Pavir.5KG411900, Pavir.5KG412300, Pavir.5KG412500, Pavir.5KG412800, Pavir.5KG413900, Pavir.5KG414100,
Pavir.5KG416000, Pavir.5KG416700, Pavir.5KG417300, Pavir.5KG418300, Pavir.5KG418400, Pavir.5KG418600, Pavir.5KG419000, Pavir.5KG420800, Pavir.5KG421400, Pavir.5KG421600, Pavir.5KG421900, Pavir.5KG422000, Pavir.5KG422100, Pavir.5KG422600, Pavir.5KG422900, Pavir.5KG423000, Pavir.5KG423100, Pavir.5KG423200, Pavir.5KG423400, Pavir.5KG423600, Pavir.5KG424100, Pavir.5KG424500, Pavir.5KG424700, Pavir.5KG425200, Pavir.5KG425300,
Pavir.5KG426600, Pavir.5KG426700, Pavir.5KG426800, Pavir.5KG427300, Pavir.5KG427600, Pavir.5KG428500, Pavir.5KG428800, Pavir.5KG428900, Pavir.5KG429000, Pavir.5KG430700, Pavir.5KG430900, Pavir.5KG431000, Pavir.5KG433000, Pavir.5KG433100, Pavir.5KG433200, Pavir.5KG433600, Pavir.5KG435000, Pavir.5KG435300, Pavir.5KG437100, Pavir.5KG437600, Pavir.5KG438800, Pavir.5KG439400, Pavir.5KG439500, Pavir.5KG440500, Pavir.5KG440600,
Pavir.5KG442000, Pavir.5KG442900, Pavir.5KG443100, Pavir.5KG443300, Pavir.5KG443500, Pavir.5KG444100, Pavir.5KG444200, Pavir.5KG444300, Pavir.5KG444800, Pavir.5KG445300, Pavir.5KG446200, Pavir.5KG446300, Pavir.5KG447700, Pavir.5KG448500, Pavir.5KG448800, Pavir.5KG449000, Pavir.5KG449600, Pavir.5KG449900, Pavir.5KG450200, Pavir.5KG451100, Pavir.5KG451500, Pavir.5KG451900, Pavir.5KG452900, Pavir.5KG453500, Pavir.5KG453600,
Pavir.5KG453700, Pavir.5KG454300, Pavir.5KG454400, Pavir.5KG456800, Pavir.5KG457400, Pavir.5KG457700, Pavir.5KG457800, Pavir.5KG457900, Pavir.5KG458100, Pavir.5KG458300, Pavir.5KG458900, Pavir.5KG459200, Pavir.5KG459400, Pavir.5KG459500, Pavir.5KG459700, Pavir.5KG459900, Pavir.5KG460000, Pavir.5KG460100, Pavir.5KG460300, Pavir.5KG461700, Pavir.5KG462800, Pavir.5KG463300, Pavir.5KG463400, Pavir.5KG463900, Pavir.5KG464100,
Pavir.5KG465300, Pavir.5KG465900, Pavir.5KG467400, Pavir.5KG467500, Pavir.5KG467900, Pavir.5KG468000, Pavir.5KG469000, Pavir.5KG469800, Pavir.5KG470100, Pavir.5KG470500, Pavir.5KG470700, Pavir.5KG472700, Pavir.5KG473500, Pavir.5KG473900, Pavir.5KG474100, Pavir.5KG474300, Pavir.5KG474500, Pavir.5KG475100, Pavir.5KG475400, Pavir.5KG476100, Pavir.5KG477700, Pavir.5KG477800, Pavir.5KG478600, Pavir.5KG478800, Pavir.5KG479300,
Pavir.5KG479500, Pavir.5KG480100, Pavir.5KG480400, Pavir.5KG480500, Pavir.5KG481200, Pavir.5KG481800, Pavir.5KG482000, Pavir.5KG482100, Pavir.5KG483300, Pavir.5KG483400, Pavir.5KG484100, Pavir.5KG484200, Pavir.5KG484700, Pavir.5KG484800, Pavir.5KG485000, Pavir.5KG485100, Pavir.5KG486300, Pavir.5KG486700, Pavir.5KG486900, Pavir.5KG487200, Pavir.5KG487500, Pavir.5KG487700, Pavir.5KG490000, Pavir.5KG490100, Pavir.5KG490200,
Pavir.5KG490700, Pavir.5KG491000, Pavir.5KG491300, Pavir.5KG491400, Pavir.5KG491800, Pavir.5KG491900, Pavir.5KG492800, Pavir.5KG493000, Pavir.5KG494400, Pavir.5KG494500, Pavir.5KG495100, Pavir.5KG496600, Pavir.5KG497100, Pavir.5KG497200, Pavir.5KG497500, Pavir.5KG497600, Pavir.5KG497700, Pavir.5KG499100, Pavir.5KG499300, Pavir.5KG499500, Pavir.5KG499900, Pavir.5KG500500, Pavir.5KG500600, Pavir.5KG500700, Pavir.5KG500800,
Pavir.5KG501500, Pavir.5KG501900, Pavir.5KG502400, Pavir.5KG502500, Pavir.5KG502800, Pavir.5KG503100, Pavir.5KG504600, Pavir.5KG505200, Pavir.5KG505700, Pavir.5KG506200, Pavir.5KG506600, Pavir.5KG506700, Pavir.5KG507000, Pavir.5KG507200, Pavir.5KG507700, Pavir.5KG508000, Pavir.5KG508200, Pavir.5KG508400, Pavir.5KG508600, Pavir.5KG509100, Pavir.5KG509200, Pavir.5KG509500, Pavir.5KG509700, Pavir.5KG510000, Pavir.5KG510400,
Pavir.5KG513100, Pavir.5KG514400, Pavir.5KG514700, Pavir.5KG514800, Pavir.5KG515000, Pavir.5KG515100, Pavir.5KG515600, Pavir.5KG515800, Pavir.5KG516100, Pavir.5KG517000, Pavir.5KG517100, Pavir.5KG517400, Pavir.5KG517700, Pavir.5KG517900, Pavir.5KG519300, Pavir.5KG520200, Pavir.5KG520500, Pavir.5KG520900, Pavir.5KG521400, Pavir.5KG522100, Pavir.5KG523000, Pavir.5KG524100, Pavir.5KG524800, Pavir.5KG524900, Pavir.5KG525000,
Pavir.5KG525700, Pavir.5KG526500, Pavir.5KG526800, Pavir.5KG527100, Pavir.5KG528100, Pavir.5KG528300, Pavir.5KG530200, Pavir.5KG530700, Pavir.5KG531100, Pavir.5KG531300, Pavir.5KG531500, Pavir.5KG531800, Pavir.5KG532200, Pavir.5KG533100, Pavir.5KG533900, Pavir.5KG534100, Pavir.5KG534200, Pavir.5KG534400, Pavir.5KG534700, Pavir.5KG535000, Pavir.5KG535400, Pavir.5KG535500, Pavir.5KG536100, Pavir.5KG536900, Pavir.5KG537200,
Pavir.5KG537300, Pavir.5KG537400, Pavir.5KG537700, Pavir.5KG537900, Pavir.5KG538000, Pavir.5KG538300, Pavir.5KG538700, Pavir.5KG539300, Pavir.5KG539500, Pavir.5KG539700, Pavir.5KG540400, Pavir.5KG541500, Pavir.5KG541600, Pavir.5KG542200, Pavir.5KG542300, Pavir.5KG542700, Pavir.5KG543200, Pavir.5KG543300, Pavir.5KG543400, Pavir.5KG543500, Pavir.5KG544600, Pavir.5KG544800, Pavir.5KG544900, Pavir.5KG545000, Pavir.5KG545100,
Pavir.5KG545500, Pavir.5KG545900, Pavir.5KG546000, Pavir.5KG547400, Pavir.5KG547500, Pavir.5KG547600, Pavir.5KG547700, Pavir.5KG547800, Pavir.5KG549000, Pavir.5KG549500, Pavir.5KG550100, Pavir.5KG551100, Pavir.5KG551600, Pavir.5KG552200, Pavir.5KG553500, Pavir.5KG554000, Pavir.5KG555000, Pavir.5KG555300, Pavir.5KG555500, Pavir.5KG556700, Pavir.5KG556800, Pavir.5KG556900, Pavir.5KG557400, Pavir.5KG557600, Pavir.5KG557700,
Pavir.5KG558300, Pavir.5KG558400, Pavir.5KG558700, Pavir.5KG558900, Pavir.5KG559200, Pavir.5KG560000, Pavir.5KG560500, Pavir.5KG561800, Pavir.5KG561900, Pavir.5KG562300, Pavir.5KG562800, Pavir.5KG563100, Pavir.5KG563200, Pavir.5KG564500, Pavir.5KG564700, Pavir.5KG564800, Pavir.5KG564900, Pavir.5KG565300, Pavir.5KG565600, Pavir.5KG566000, Pavir.5KG566300, Pavir.5KG567600, Pavir.5KG568100, Pavir.5KG569200, Pavir.5KG569300,
Pavir.5KG569800, Pavir.5KG570700, Pavir.5KG571100, Pavir.5KG571300, Pavir.5KG571500, Pavir.5KG572000, Pavir.5KG572700, Pavir.5KG573100, Pavir.5KG573500, Pavir.5KG573700, Pavir.5KG574200, Pavir.5KG575500, Pavir.5KG575600, Pavir.5KG575900, Pavir.5KG576400, Pavir.5KG576500, Pavir.5KG577500, Pavir.5KG577700, Pavir.5KG577800, Pavir.5KG578700, Pavir.5KG579100, Pavir.5KG581300, Pavir.5KG581600, Pavir.5KG581700, Pavir.5KG581900,
Pavir.5KG582100, Pavir.5KG582500, Pavir.5KG582600, Pavir.5KG583200, Pavir.5KG583300, Pavir.5KG583600, Pavir.5KG583900, Pavir.5KG584000, Pavir.5KG584800, Pavir.5KG585700, Pavir.5KG585800, Pavir.5KG588100, Pavir.5KG588200, Pavir.5KG588600, Pavir.5KG589100, Pavir.5KG589600, Pavir.5KG590400, Pavir.5KG590500, Pavir.5KG591200, Pavir.5KG592100, Pavir.5KG592900, Pavir.5KG593000, Pavir.5KG593500, Pavir.5KG593600, Pavir.5KG594100,
Pavir.5KG595400, Pavir.5KG595800, Pavir.5KG596500, Pavir.5KG596600, Pavir.5KG598400, Pavir.5KG598600, Pavir.5KG600200, Pavir.5KG600300, Pavir.5KG600600, Pavir.5KG601000, Pavir.5KG601200, Pavir.5KG601400, Pavir.5KG601500, Pavir.5KG603000, Pavir.5KG603100, Pavir.5KG604000, Pavir.5KG604200, Pavir.5KG604800, Pavir.5KG604900, Pavir.5KG605400, Pavir.5KG605600, Pavir.5KG605900, Pavir.5KG607100, Pavir.5KG607300, Pavir.5KG608400,
Pavir.5KG608700, Pavir.5KG608800, Pavir.5KG609000, Pavir.5KG612500, Pavir.5KG613500, Pavir.5KG614400, Pavir.5KG614700, Pavir.5KG616200, Pavir.5KG616700, Pavir.5KG616800, Pavir.5KG617300, Pavir.5KG619200, Pavir.5KG619400, Pavir.5KG620100, Pavir.5KG620400, Pavir.5KG620900, Pavir.5KG622600, Pavir.5KG623100, Pavir.5KG623200, Pavir.5KG623900, Pavir.5KG624400, Pavir.5KG625800, Pavir.5KG626400, Pavir.5KG626500, Pavir.5KG626600,
Pavir.5KG626700, Pavir.5KG627300, Pavir.5KG627500, Pavir.5KG627700, Pavir.5KG628100, Pavir.5KG628400, Pavir.5KG628800, Pavir.5KG629000, Pavir.5KG629200, Pavir.5KG629700, Pavir.5KG630900, Pavir.5KG632300, Pavir.5KG632500, Pavir.5KG632700, Pavir.5KG633300, Pavir.5KG633800, Pavir.5KG635000, Pavir.5KG635600, Pavir.5KG636800, Pavir.5KG636900, Pavir.5KG637200, Pavir.5KG637500, Pavir.5KG638100, Pavir.5KG639200, Pavir.5KG639300,
Pavir.5KG639900, Pavir.5KG641300, Pavir.5KG642000, Pavir.5KG643700, Pavir.5KG644500, Pavir.5KG645200, Pavir.5KG645300, Pavir.5KG647700, Pavir.5KG647900, Pavir.5KG648300, Pavir.5KG648600, Pavir.5KG649000, Pavir.5KG649200, Pavir.5KG649400, Pavir.5KG649700, Pavir.5KG650100, Pavir.5KG650800, Pavir.5KG652000, Pavir.5KG652100, Pavir.5KG653300, Pavir.5KG653500, Pavir.5KG653800, Pavir.5KG654200, Pavir.5KG654300, Pavir.5KG655400,
Pavir.5KG655800, Pavir.5KG656400, Pavir.5KG657300, Pavir.5KG657400, Pavir.5KG659600, Pavir.5KG661300, Pavir.5KG661400, Pavir.5KG662100, Pavir.5KG662300, Pavir.5KG662500, Pavir.5KG662700, Pavir.5KG663500, Pavir.5KG663800, Pavir.5KG663900, Pavir.5KG664200, Pavir.5KG664400, Pavir.5KG664700, Pavir.5KG665500, Pavir.5KG665900, Pavir.5KG666100, Pavir.5KG666200, Pavir.5KG666600, Pavir.5KG666700, Pavir.5KG667100, Pavir.5KG667400,
Pavir.5KG667600, Pavir.5KG668100, Pavir.5KG668700, Pavir.5KG669400, Pavir.5KG669800, Pavir.5KG670200, Pavir.5KG670300, Pavir.5KG670500, Pavir.5KG670700, Pavir.5KG671000, Pavir.5KG671100, Pavir.5KG673000, Pavir.5KG673400, Pavir.5KG674100, Pavir.5KG674700, Pavir.5KG675000, Pavir.5KG675500, Pavir.5KG677600, Pavir.5KG679600, Pavir.5KG680100, Pavir.5KG680300, Pavir.5KG680400, Pavir.5KG681600, Pavir.5KG682100, Pavir.5KG682300,
Pavir.5KG682400, Pavir.5KG683600, Pavir.5KG684000, Pavir.5KG684600, Pavir.5KG685300, Pavir.5KG686900, Pavir.5KG688300, Pavir.5KG689200, Pavir.5KG689300, Pavir.5KG690100, Pavir.5KG690300, Pavir.5KG691400, Pavir.5KG692300, Pavir.5KG693200, Pavir.5KG696200, Pavir.5KG696900, Pavir.5KG699300, Pavir.5KG699500, Pavir.5KG699600, Pavir.5KG699800, Pavir.5KG701500, Pavir.5KG701800, Pavir.5KG701900, Pavir.5KG702000, Pavir.5KG702200,
Pavir.5KG702500, Pavir.5KG702800, Pavir.5KG702900, Pavir.5KG703800, Pavir.5KG704700, Pavir.5KG705100, Pavir.5KG705200, Pavir.5KG706500, Pavir.5KG706900, Pavir.5KG708500, Pavir.5KG709500, Pavir.5KG709900, Pavir.5KG710300, Pavir.5KG710400, Pavir.5KG710500, Pavir.5KG710700, Pavir.5KG711200, Pavir.5KG711300, Pavir.5KG711400, Pavir.5KG711800, Pavir.5KG713500, Pavir.5KG713800, Pavir.5KG714400, Pavir.5KG714500, Pavir.5KG714900,
Pavir.5KG715000, Pavir.5KG715100, Pavir.5KG715300, Pavir.5KG715600, Pavir.5KG715900, Pavir.5KG716100, Pavir.5KG716500, Pavir.5KG717900, Pavir.5KG718200, Pavir.5KG718700, Pavir.5KG718800, Pavir.5KG719100, Pavir.5KG719200, Pavir.5KG721600, Pavir.5KG722400, Pavir.5KG722600, Pavir.5KG722700, Pavir.5KG723100, Pavir.5KG723200, Pavir.5KG723700, Pavir.5KG723800, Pavir.5KG724100, Pavir.5KG724200, Pavir.5KG724500, Pavir.5KG725000,
Pavir.5KG725100, Pavir.5KG725400, Pavir.5KG725900, Pavir.5KG726200, Pavir.5KG727700, Pavir.5KG728100, Pavir.5KG728400, Pavir.5KG728500, Pavir.5KG728900, Pavir.5KG729200, Pavir.5KG729300, Pavir.5KG729600, Pavir.5KG730100, Pavir.5KG730800, Pavir.5KG731000, Pavir.5KG731100, Pavir.5KG731300, Pavir.5KG731500, Pavir.5KG731700, Pavir.5KG732000, Pavir.5KG732500, Pavir.5KG734500, Pavir.5KG734600, Pavir.5KG735000, Pavir.5KG736300,
Pavir.5KG737100, Pavir.5KG737500, Pavir.5KG739800, Pavir.5KG740000, Pavir.5KG740500, Pavir.5KG741200, Pavir.5KG741600, Pavir.5KG741900, Pavir.5KG742800, Pavir.5KG743000, Pavir.5KG743500, Pavir.5KG744300, Pavir.5KG745500, Pavir.5KG745800, Pavir.5KG746200, Pavir.5KG746300, Pavir.5KG746400, Pavir.5KG747800, Pavir.5KG748700, Pavir.5KG749600, Pavir.5KG749800, Pavir.5KG750400, Pavir.5KG753700, Pavir.5KG753800, Pavir.5KG754400,
Pavir.5KG754700, Pavir.5KG755500, Pavir.5KG757300, Pavir.5KG758400, Pavir.5KG759900, Pavir.5KG760200, Pavir.5KG760300, Pavir.5KG761800, Pavir.5KG762700, Pavir.5KG763000, Pavir.5KG763100, Pavir.5KG763200, Pavir.5KG763300, Pavir.5KG763500, Pavir.5KG764000, Pavir.5KG764300, Pavir.5KG764500, Pavir.5KG767600, Pavir.5KG768100, Pavir.5KG768700, Pavir.5KG769800, Pavir.5KG769900, Pavir.5KG770400, Pavir.5KG771100, Pavir.5KG771200,
Pavir.5KG771800, Pavir.5KG771900, Pavir.5KG773200, Pavir.5KG773300, Pavir.5KG773600, Pavir.5KG773700, Pavir.5KG773800, Pavir.5KG775200, Pavir.5KG775400, Pavir.5KG776200, Pavir.5KG776500, Pavir.5KG777100, Pavir.5KG777500, Pavir.5KG778000, Pavir.5KG778500, Pavir.5KG779400, Pavir.5KG780700, Pavir.5KG780900, Pavir.5KG781200, Pavir.5KG781800, Pavir.5NG000200, Pavir.5NG000400, Pavir.5NG000500, Pavir.5NG001100, Pavir.5NG001700,
Pavir.5NG002000, Pavir.5NG002100, Pavir.5NG002800, Pavir.5NG003000, Pavir.5NG005100, Pavir.5NG005500, Pavir.5NG005900, Pavir.5NG006000, Pavir.5NG007100, Pavir.5NG007700, Pavir.5NG007800, Pavir.5NG008200, Pavir.5NG009500, Pavir.5NG010600, Pavir.5NG010700, Pavir.5NG013200, Pavir.5NG016000, Pavir.5NG016800, Pavir.5NG016900, Pavir.5NG017000, Pavir.5NG018400, Pavir.5NG019200, Pavir.5NG019400, Pavir.5NG020400, Pavir.5NG020900,
Pavir.5NG021000, Pavir.5NG021200, Pavir.5NG021400, Pavir.5NG022300, Pavir.5NG022400, Pavir.5NG022800, Pavir.5NG024000, Pavir.5NG024700, Pavir.5NG025700, Pavir.5NG026500, Pavir.5NG027000, Pavir.5NG027100, Pavir.5NG027200, Pavir.5NG027600, Pavir.5NG028000, Pavir.5NG028100, Pavir.5NG028500, Pavir.5NG028700, Pavir.5NG028800, Pavir.5NG029700, Pavir.5NG030200, Pavir.5NG030300, Pavir.5NG031600, Pavir.5NG031700, Pavir.5NG031800,
Pavir.5NG032100, Pavir.5NG032200, Pavir.5NG032300, Pavir.5NG032400, Pavir.5NG033100, Pavir.5NG033500, Pavir.5NG034100, Pavir.5NG035200, Pavir.5NG035300, Pavir.5NG035400, Pavir.5NG035600, Pavir.5NG035800, Pavir.5NG036200, Pavir.5NG036300, Pavir.5NG036600, Pavir.5NG037200, Pavir.5NG037900, Pavir.5NG038600, Pavir.5NG039100, Pavir.5NG039500, Pavir.5NG040300, Pavir.5NG041000, Pavir.5NG042000, Pavir.5NG042700, Pavir.5NG042800,
Pavir.5NG043300, Pavir.5NG043700, Pavir.5NG043900, Pavir.5NG044000, Pavir.5NG044100, Pavir.5NG044800, Pavir.5NG046300, Pavir.5NG046400, Pavir.5NG047100, Pavir.5NG048400, Pavir.5NG048700, Pavir.5NG048800, Pavir.5NG049300, Pavir.5NG049600, Pavir.5NG049900, Pavir.5NG050100, Pavir.5NG050900, Pavir.5NG051200, Pavir.5NG051500, Pavir.5NG051600, Pavir.5NG051800, Pavir.5NG052600, Pavir.5NG054300, Pavir.5NG055200, Pavir.5NG056000,
Pavir.5NG056400, Pavir.5NG056900, Pavir.5NG057300, Pavir.5NG058800, Pavir.5NG060800, Pavir.5NG061500, Pavir.5NG061600, Pavir.5NG062300, Pavir.5NG062400, Pavir.5NG062500, Pavir.5NG063000, Pavir.5NG063400, Pavir.5NG063800, Pavir.5NG064100, Pavir.5NG064900, Pavir.5NG065100, Pavir.5NG066000, Pavir.5NG066700, Pavir.5NG067500, Pavir.5NG067700, Pavir.5NG067900, Pavir.5NG069000, Pavir.5NG069200, Pavir.5NG069500, Pavir.5NG070100,
Pavir.5NG070500, Pavir.5NG071200, Pavir.5NG071300, Pavir.5NG071600, Pavir.5NG071700, Pavir.5NG073100, Pavir.5NG074700, Pavir.5NG075500, Pavir.5NG076200, Pavir.5NG077100, Pavir.5NG077300, Pavir.5NG077700, Pavir.5NG079300, Pavir.5NG079400, Pavir.5NG079700, Pavir.5NG079900, Pavir.5NG082900, Pavir.5NG083600, Pavir.5NG084600, Pavir.5NG086000, Pavir.5NG086300, Pavir.5NG086700, Pavir.5NG087300, Pavir.5NG088400, Pavir.5NG090700,
Pavir.5NG091200, Pavir.5NG091300, Pavir.5NG091500, Pavir.5NG091600, Pavir.5NG092400, Pavir.5NG092800, Pavir.5NG092900, Pavir.5NG093300, Pavir.5NG093500, Pavir.5NG094800, Pavir.5NG094900, Pavir.5NG095000, Pavir.5NG095500, Pavir.5NG095900, Pavir.5NG096000, Pavir.5NG096900, Pavir.5NG098800, Pavir.5NG099800, Pavir.5NG100000, Pavir.5NG100300, Pavir.5NG100800, Pavir.5NG101000, Pavir.5NG101200, Pavir.5NG102000, Pavir.5NG103300,
Pavir.5NG103400, Pavir.5NG103500, Pavir.5NG105200, Pavir.5NG105700, Pavir.5NG106300, Pavir.5NG106600, Pavir.5NG106800, Pavir.5NG107000, Pavir.5NG107200, Pavir.5NG108200, Pavir.5NG108800, Pavir.5NG109700, Pavir.5NG110400, Pavir.5NG110500, Pavir.5NG110600, Pavir.5NG110700, Pavir.5NG110800, Pavir.5NG111000, Pavir.5NG111600, Pavir.5NG111700, Pavir.5NG111800, Pavir.5NG112000, Pavir.5NG112100, Pavir.5NG112200, Pavir.5NG112300,
Pavir.5NG112700, Pavir.5NG113600, Pavir.5NG113800, Pavir.5NG114000, Pavir.5NG114500, Pavir.5NG114600, Pavir.5NG114700, Pavir.5NG115100, Pavir.5NG115300, Pavir.5NG115800, Pavir.5NG116200, Pavir.5NG116600, Pavir.5NG116700, Pavir.5NG117100, Pavir.5NG117200, Pavir.5NG119600, Pavir.5NG119700, Pavir.5NG120300, Pavir.5NG120500, Pavir.5NG121400, Pavir.5NG122500, Pavir.5NG122700, Pavir.5NG123000, Pavir.5NG123300, Pavir.5NG123400,
Pavir.5NG123500, Pavir.5NG124100, Pavir.5NG124200, Pavir.5NG124500, Pavir.5NG124900, Pavir.5NG126000, Pavir.5NG126500, Pavir.5NG127800, Pavir.5NG128200, Pavir.5NG129500, Pavir.5NG129700, Pavir.5NG130900, Pavir.5NG132000, Pavir.5NG132100, Pavir.5NG132200, Pavir.5NG132300, Pavir.5NG135100, Pavir.5NG135400, Pavir.5NG135600, Pavir.5NG136800, Pavir.5NG138800, Pavir.5NG139300, Pavir.5NG140400, Pavir.5NG140600, Pavir.5NG141600,
Pavir.5NG142100, Pavir.5NG142600, Pavir.5NG143000, Pavir.5NG143500, Pavir.5NG143700, Pavir.5NG143800, Pavir.5NG145300, Pavir.5NG145400, Pavir.5NG145700, Pavir.5NG145800, Pavir.5NG146100, Pavir.5NG147500, Pavir.5NG147700, Pavir.5NG147800, Pavir.5NG149000, Pavir.5NG149300, Pavir.5NG150200, Pavir.5NG150400, Pavir.5NG151400, Pavir.5NG151500, Pavir.5NG151600, Pavir.5NG153400, Pavir.5NG153600, Pavir.5NG153700, Pavir.5NG153800,
Pavir.5NG154100, Pavir.5NG154300, Pavir.5NG154500, Pavir.5NG154800, Pavir.5NG155300, Pavir.5NG155900, Pavir.5NG156000, Pavir.5NG156300, Pavir.5NG156400, Pavir.5NG156800, Pavir.5NG157000, Pavir.5NG159400, Pavir.5NG159500, Pavir.5NG160300, Pavir.5NG160700, Pavir.5NG160900, Pavir.5NG161000, Pavir.5NG163900, Pavir.5NG164100, Pavir.5NG165400, Pavir.5NG166200, Pavir.5NG166300, Pavir.5NG166800, Pavir.5NG167400, Pavir.5NG168000,
Pavir.5NG168200, Pavir.5NG168300, Pavir.5NG168600, Pavir.5NG169100, Pavir.5NG170200, Pavir.5NG170500, Pavir.5NG171200, Pavir.5NG171600, Pavir.5NG172100, Pavir.5NG173100, Pavir.5NG173200, Pavir.5NG173400, Pavir.5NG173600, Pavir.5NG174500, Pavir.5NG175100, Pavir.5NG175700, Pavir.5NG176100, Pavir.5NG176300, Pavir.5NG176400, Pavir.5NG176900, Pavir.5NG177500, Pavir.5NG178300, Pavir.5NG178900, Pavir.5NG179400, Pavir.5NG180500,
Pavir.5NG180800, Pavir.5NG182200, Pavir.5NG182600, Pavir.5NG182800, Pavir.5NG182900, Pavir.5NG183900, Pavir.5NG184100, Pavir.5NG184200, Pavir.5NG184600, Pavir.5NG184700, Pavir.5NG184800, Pavir.5NG184900, Pavir.5NG186000, Pavir.5NG186900, Pavir.5NG187000, Pavir.5NG187800, Pavir.5NG188000, Pavir.5NG188100, Pavir.5NG188400, Pavir.5NG188700, Pavir.5NG188900, Pavir.5NG191100, Pavir.5NG192300, Pavir.5NG192900, Pavir.5NG193100,
Pavir.5NG193900, Pavir.5NG194100, Pavir.5NG194200, Pavir.5NG194800, Pavir.5NG195100, Pavir.5NG195400, Pavir.5NG195900, Pavir.5NG196200, Pavir.5NG197600, Pavir.5NG198000, Pavir.5NG198100, Pavir.5NG198200, Pavir.5NG198800, Pavir.5NG199100, Pavir.5NG200100, Pavir.5NG200300, Pavir.5NG200500, Pavir.5NG200700, Pavir.5NG201000, Pavir.5NG201400, Pavir.5NG201500, Pavir.5NG202000, Pavir.5NG202200, Pavir.5NG202500, Pavir.5NG202800,
Pavir.5NG203100, Pavir.5NG204800, Pavir.5NG205500, Pavir.5NG206000, Pavir.5NG206800, Pavir.5NG207400, Pavir.5NG207600, Pavir.5NG207700, Pavir.5NG208100, Pavir.5NG208600, Pavir.5NG208900, Pavir.5NG209700, Pavir.5NG209900, Pavir.5NG210500, Pavir.5NG210600, Pavir.5NG210800, Pavir.5NG211200, Pavir.5NG211600, Pavir.5NG212900, Pavir.5NG216700, Pavir.5NG217400, Pavir.5NG217700, Pavir.5NG217800, Pavir.5NG220000, Pavir.5NG220200
